Hexose metabolism in Streptomyces colonosanans

Class: Carbohydrate metabolism. Proteins placed by automatic annotation (unreviewed entries).

Member: aldose 1-epimerase (EC 5.1.3.3). Genes: BIV24_17580 (A0A1S2PB50)
  alpha-D-glucose = beta-D-glucose [RHEA:10264]
